Organism: Litoreibacter halocynthiae. Proteins placed by automatic annotation (unreviewed entries).

Sub-pathway: IMP from hypoxanthine
Step 1 of 1: hypoxanthine phosphoribosyltransferase (EC 2.4.2.8). Genes: BDE40_0950 (A0A4R7LRM3)
  GMP + diphosphate = guanine + 5-phospho-alpha-D-ribose 1-diphosphate [RHEA:25424]
  IMP + diphosphate = hypoxanthine + 5-phospho-alpha-D-ribose 1-diphosphate [RHEA:17973]

Pathway: IMP biosynthesis via salvage pathway (purine metabolism) in Litoreibacter halocynthiae.
